UMP biosynthesis via de novo pathway in Babjeviella inositovora NRRL Y-12698

Class: Pyrimidine metabolism. Proteins placed by automatic annotation (unreviewed entries).

Sub-pathway: (S)-dihydroorotate from bicarbonate
Step 2 of 3: aspartate carbamoyltransferase (EC 2.1.3.2); carbamoyl-phosphate synthase (glutamine-hydrolyzing) (EC 6.3.5.5); carbamoyl-phosphate synthase (ammonia) (EC 6.3.4.16); glutaminase (EC 3.5.1.2). Genes: BABINDRAFT_162105 (A0A1E3QPZ1)
  carbamoyl phosphate + L-aspartate = N-carbamoyl-L-aspartate + phosphate + H(+) [RHEA:20013]
  hydrogencarbonate + L-glutamine + 2 ATP + H2O = carbamoyl phosphate + L-glutamate + 2 ADP + phosphate + 2 H(+) [RHEA:18633]
  hydrogencarbonate + NH4(+) + 2 ATP = carbamoyl phosphate + 2 ADP + phosphate + 2 H(+) [RHEA:18029]
  L-glutamine + H2O = L-glutamate + NH4(+) [RHEA:15889]

Sub-pathway: orotate from (S)-dihydroorotate (quinone route)
Step 1 of 1: dihydroorotate dehydrogenase (quinone) (EC 1.3.5.2). Genes: BABINDRAFT_161426 (A0A1E3QQE8)
  (S)-dihydroorotate + a quinone = orotate + a quinol [RHEA:30187]

Sub-pathway: UMP from orotate
Step 2 of 2: orotidine-5'-phosphate decarboxylase (EC 4.1.1.23). Genes: BABINDRAFT_163341 (A0A1E3QJ33)
  orotidine 5'-phosphate + H(+) = UMP + CO2 [RHEA:11596]

Not placed at a step:
Other members. Genes: BABINDRAFT_172904 (A0A1E3QIE6), BABINDRAFT_5423 (A0A1E3QXY9)
